Selenocysteinyl-tRNA(Sec) biosynthesis in Dictyostelium purpureum

Class: Aminoacyl-tRNA biosynthesis. Proteins placed by automatic annotation (unreviewed entries).

Sub-pathway: selenocysteinyl-tRNA(Sec) from L-seryl-tRNA(Sec) (archaeal/eukaryal route)
Step 2 of 2: O-phospho-L-seryl-tRNA(Sec):L-selenocysteinyl-tRNA synthase (EC 2.9.1.2). Genes: DICPUDRAFT_149505 (F0ZDX1)
  O-phospho-L-seryl-tRNA(Sec) + selenophosphate + H2O = L-selenocysteinyl-tRNA(Sec) + 2 phosphate [RHEA:25041]
